MapMan bin: Protein homeostasis > ubiquitin-proteasome system > ubiquitin-fold protein conjugation > Cullin-based ubiquitylation complexes > SKP1-CUL1-FBX (SCF) E3 ubiquitin ligase complexes > F-BOX substrate adaptor activities > substrate adaptor (RAE-like)
Species: Schrenkiella parvula
Database: MapMan bin assignment (PLAZA 5.0)
Identifier: 19.2.2.8.1.4.4
Parent bin: Protein homeostasis > ubiquitin-proteasome system > ubiquitin-fold protein conjugation > Cullin-based ubiquitylation complexes > SKP1-CUL1-FBX (SCF) E3 ubiquitin ligase complexes > F-BOX substrate adaptor activities

Genes assigned to this bin (2):
- Sp2g21020
- Sp6g40980
